Organism: Trifolium pratense
Source: PlantRegMap (part 1 of 2)
Method: promoter scan with the factor's binding motif, no further support

Genes with the motif in their promoter (1496):
Tp57577_TGAC_v2_gene25858, Tp57577_TGAC_v2_gene22567, Tp57577_TGAC_v2_gene23806, Tp57577_TGAC_v2_gene21089, Tp57577_TGAC_v2_gene17118, Tp57577_TGAC_v2_gene6771, Tp57577_TGAC_v2_gene37057, Tp57577_TGAC_v2_gene34181, Tp57577_TGAC_v2_gene19573, Tp57577_TGAC_v2_gene16582, Tp57577_TGAC_v2_gene22949, Tp57577_TGAC_v2_gene15311, Tp57577_TGAC_v2_gene22059, Tp57577_TGAC_v2_gene30081, Tp57577_TGAC_v2_gene24420, Tp57577_TGAC_v2_gene2799, Tp57577_TGAC_v2_gene33934, Tp57577_TGAC_v2_gene33065, Tp57577_TGAC_v2_gene32093, Tp57577_TGAC_v2_gene24377, Tp57577_TGAC_v2_gene17953, Tp57577_TGAC_v2_gene11714, Tp57577_TGAC_v2_gene37443, Tp57577_TGAC_v2_gene2634, Tp57577_TGAC_v2_gene35298,
Tp57577_TGAC_v2_gene39590, Tp57577_TGAC_v2_gene29720, Tp57577_TGAC_v2_gene20684, Tp57577_TGAC_v2_gene9010, Tp57577_TGAC_v2_gene7688, Tp57577_TGAC_v2_gene11852, Tp57577_TGAC_v2_gene2281, Tp57577_TGAC_v2_gene1379, Tp57577_TGAC_v2_gene24929, Tp57577_TGAC_v2_gene24470, Tp57577_TGAC_v2_gene35765, Tp57577_TGAC_v2_gene1225, Tp57577_TGAC_v2_gene37184, Tp57577_TGAC_v2_gene16589, Tp57577_TGAC_v2_gene32110, Tp57577_TGAC_v2_gene3417, Tp57577_TGAC_v2_gene38305, Tp57577_TGAC_v2_gene22400, Tp57577_TGAC_v2_gene37009, Tp57577_TGAC_v2_gene18376, Tp57577_TGAC_v2_gene37337, Tp57577_TGAC_v2_gene12795, Tp57577_TGAC_v2_gene40065, Tp57577_TGAC_v2_gene16025, Tp57577_TGAC_v2_gene27730,
Tp57577_TGAC_v2_gene26415, Tp57577_TGAC_v2_gene2337, Tp57577_TGAC_v2_gene37017, Tp57577_TGAC_v2_gene24197, Tp57577_TGAC_v2_gene24504, Tp57577_TGAC_v2_gene27549, Tp57577_TGAC_v2_gene29560, Tp57577_TGAC_v2_gene23874, Tp57577_TGAC_v2_gene22392, Tp57577_TGAC_v2_gene28137, Tp57577_TGAC_v2_gene33639, Tp57577_TGAC_v2_gene38369, Tp57577_TGAC_v2_gene8330, Tp57577_TGAC_v2_gene36621, Tp57577_TGAC_v2_gene3274, Tp57577_TGAC_v2_gene13302, Tp57577_TGAC_v2_gene19599, Tp57577_TGAC_v2_gene12497, Tp57577_TGAC_v2_gene37473, Tp57577_TGAC_v2_gene203, Tp57577_TGAC_v2_gene11510, Tp57577_TGAC_v2_gene24877, Tp57577_TGAC_v2_gene9933, Tp57577_TGAC_v2_gene37177, Tp57577_TGAC_v2_gene16957,
Tp57577_TGAC_v2_gene35665, Tp57577_TGAC_v2_gene31675, Tp57577_TGAC_v2_gene9674, Tp57577_TGAC_v2_gene3439, Tp57577_TGAC_v2_gene29408, Tp57577_TGAC_v2_gene14562, Tp57577_TGAC_v2_gene37870, Tp57577_TGAC_v2_gene13725, Tp57577_TGAC_v2_gene1114, Tp57577_TGAC_v2_gene33563, Tp57577_TGAC_v2_gene38134, Tp57577_TGAC_v2_gene2097, Tp57577_TGAC_v2_gene32624, Tp57577_TGAC_v2_gene29989, Tp57577_TGAC_v2_gene13272, Tp57577_TGAC_v2_gene34487, Tp57577_TGAC_v2_gene5448, Tp57577_TGAC_v2_gene22799, Tp57577_TGAC_v2_gene20630, Tp57577_TGAC_v2_gene34500, Tp57577_TGAC_v2_gene18516, Tp57577_TGAC_v2_gene11429, Tp57577_TGAC_v2_gene9549, Tp57577_TGAC_v2_gene27820, Tp57577_TGAC_v2_gene13743,
Tp57577_TGAC_v2_gene14652, Tp57577_TGAC_v2_gene17093, Tp57577_TGAC_v2_gene9178, Tp57577_TGAC_v2_gene12337, Tp57577_TGAC_v2_gene22596, Tp57577_TGAC_v2_gene18009, Tp57577_TGAC_v2_gene13498, Tp57577_TGAC_v2_gene19068, Tp57577_TGAC_v2_gene35690, Tp57577_TGAC_v2_gene16953, Tp57577_TGAC_v2_gene14504, Tp57577_TGAC_v2_gene14694, Tp57577_TGAC_v2_gene19013, Tp57577_TGAC_v2_gene33973, Tp57577_TGAC_v2_gene29942, Tp57577_TGAC_v2_gene29582, Tp57577_TGAC_v2_gene16700, Tp57577_TGAC_v2_gene15437, Tp57577_TGAC_v2_gene35323, Tp57577_TGAC_v2_gene646, Tp57577_TGAC_v2_gene18917, Tp57577_TGAC_v2_gene5686, Tp57577_TGAC_v2_gene22381, Tp57577_TGAC_v2_gene31875, Tp57577_TGAC_v2_gene11708,
Tp57577_TGAC_v2_gene11426, Tp57577_TGAC_v2_gene929, Tp57577_TGAC_v2_gene3947, Tp57577_TGAC_v2_gene17738, Tp57577_TGAC_v2_gene32726, Tp57577_TGAC_v2_gene26018, Tp57577_TGAC_v2_gene24513, Tp57577_TGAC_v2_gene23335, Tp57577_TGAC_v2_gene37883, Tp57577_TGAC_v2_gene20331, Tp57577_TGAC_v2_gene31762, Tp57577_TGAC_v2_gene5622, Tp57577_TGAC_v2_gene18161, Tp57577_TGAC_v2_gene24949, Tp57577_TGAC_v2_gene3437, Tp57577_TGAC_v2_gene40063, Tp57577_TGAC_v2_gene10910, Tp57577_TGAC_v2_gene67, Tp57577_TGAC_v2_gene33797, Tp57577_TGAC_v2_gene2797, Tp57577_TGAC_v2_gene26259, Tp57577_TGAC_v2_gene11842, Tp57577_TGAC_v2_gene32474, Tp57577_TGAC_v2_gene22145, Tp57577_TGAC_v2_gene28233,
Tp57577_TGAC_v2_gene8030, Tp57577_TGAC_v2_gene27382, Tp57577_TGAC_v2_gene13698, Tp57577_TGAC_v2_gene36994, Tp57577_TGAC_v2_gene32268, Tp57577_TGAC_v2_gene3755, Tp57577_TGAC_v2_gene34871, Tp57577_TGAC_v2_gene17354, Tp57577_TGAC_v2_gene1613, Tp57577_TGAC_v2_gene5696, Tp57577_TGAC_v2_gene1544, Tp57577_TGAC_v2_gene24904, Tp57577_TGAC_v2_gene39643, Tp57577_TGAC_v2_gene32924, Tp57577_TGAC_v2_gene26367, Tp57577_TGAC_v2_gene3740, Tp57577_TGAC_v2_gene32835, Tp57577_TGAC_v2_gene22772, Tp57577_TGAC_v2_gene22644, Tp57577_TGAC_v2_gene38924, Tp57577_TGAC_v2_gene2969, Tp57577_TGAC_v2_gene27873, Tp57577_TGAC_v2_gene36238, Tp57577_TGAC_v2_gene31113, Tp57577_TGAC_v2_gene20517,
Tp57577_TGAC_v2_gene10881, Tp57577_TGAC_v2_gene27589, Tp57577_TGAC_v2_gene27230, Tp57577_TGAC_v2_gene39493, Tp57577_TGAC_v2_gene36822, Tp57577_TGAC_v2_gene15345, Tp57577_TGAC_v2_gene9920, Tp57577_TGAC_v2_gene32325, Tp57577_TGAC_v2_gene36566, Tp57577_TGAC_v2_gene638, Tp57577_TGAC_v2_gene16420, Tp57577_TGAC_v2_gene11424, Tp57577_TGAC_v2_gene13479, Tp57577_TGAC_v2_gene20548, Tp57577_TGAC_v2_gene16794, Tp57577_TGAC_v2_gene33124, Tp57577_TGAC_v2_gene32065, Tp57577_TGAC_v2_gene33165, Tp57577_TGAC_v2_gene6143, Tp57577_TGAC_v2_gene2403, Tp57577_TGAC_v2_gene31817, Tp57577_TGAC_v2_gene14745, Tp57577_TGAC_v2_gene20537, Tp57577_TGAC_v2_gene32747, Tp57577_TGAC_v2_gene10802,
Tp57577_TGAC_v2_gene19223, Tp57577_TGAC_v2_gene18962, Tp57577_TGAC_v2_gene35753, Tp57577_TGAC_v2_gene19494, Tp57577_TGAC_v2_gene16453, Tp57577_TGAC_v2_gene2848, Tp57577_TGAC_v2_gene4343, Tp57577_TGAC_v2_gene39436, Tp57577_TGAC_v2_gene40021, Tp57577_TGAC_v2_gene1928, Tp57577_TGAC_v2_gene11541, Tp57577_TGAC_v2_gene10423, Tp57577_TGAC_v2_gene12410, Tp57577_TGAC_v2_gene27833, Tp57577_TGAC_v2_gene24825, Tp57577_TGAC_v2_gene27712, Tp57577_TGAC_v2_gene22551, Tp57577_TGAC_v2_gene18618, Tp57577_TGAC_v2_gene2539, Tp57577_TGAC_v2_gene5751, Tp57577_TGAC_v2_gene21565, Tp57577_TGAC_v2_gene17765, Tp57577_TGAC_v2_gene25696, Tp57577_TGAC_v2_gene35531, Tp57577_TGAC_v2_gene11168,
Tp57577_TGAC_v2_gene32337, Tp57577_TGAC_v2_gene1300, Tp57577_TGAC_v2_gene8563, Tp57577_TGAC_v2_gene37197, Tp57577_TGAC_v2_gene1879, Tp57577_TGAC_v2_gene18361, Tp57577_TGAC_v2_gene28058, Tp57577_TGAC_v2_gene37751, Tp57577_TGAC_v2_gene30245, Tp57577_TGAC_v2_gene13132, Tp57577_TGAC_v2_gene5362, Tp57577_TGAC_v2_gene12989, Tp57577_TGAC_v2_gene30921, Tp57577_TGAC_v2_gene26914, Tp57577_TGAC_v2_gene23850, Tp57577_TGAC_v2_gene36306, Tp57577_TGAC_v2_gene19606, Tp57577_TGAC_v2_gene16970, Tp57577_TGAC_v2_gene39064, Tp57577_TGAC_v2_gene7722, Tp57577_TGAC_v2_gene17260, Tp57577_TGAC_v2_gene31317, Tp57577_TGAC_v2_gene16337, Tp57577_TGAC_v2_gene16004, Tp57577_TGAC_v2_gene12046,
Tp57577_TGAC_v2_gene27793, Tp57577_TGAC_v2_gene19387, Tp57577_TGAC_v2_gene14073, Tp57577_TGAC_v2_gene34581, Tp57577_TGAC_v2_gene37463, Tp57577_TGAC_v2_gene18191, Tp57577_TGAC_v2_gene17779, Tp57577_TGAC_v2_gene15544, Tp57577_TGAC_v2_gene60, Tp57577_TGAC_v2_gene40393, Tp57577_TGAC_v2_gene6108, Tp57577_TGAC_v2_gene13634, Tp57577_TGAC_v2_gene30697, Tp57577_TGAC_v2_gene29381, Tp57577_TGAC_v2_gene15308, Tp57577_TGAC_v2_gene39877, Tp57577_TGAC_v2_gene25052, Tp57577_TGAC_v2_gene39518, Tp57577_TGAC_v2_gene16617, Tp57577_TGAC_v2_gene15330, Tp57577_TGAC_v2_gene36142, Tp57577_TGAC_v2_gene12400, Tp57577_TGAC_v2_gene19666, Tp57577_TGAC_v2_gene8379, Tp57577_TGAC_v2_gene28839,
Tp57577_TGAC_v2_gene9679, Tp57577_TGAC_v2_gene20257, Tp57577_TGAC_v2_gene9912, Tp57577_TGAC_v2_gene39416, Tp57577_TGAC_v2_gene39464, Tp57577_TGAC_v2_gene24335, Tp57577_TGAC_v2_gene30941, Tp57577_TGAC_v2_gene30817, Tp57577_TGAC_v2_gene33246, Tp57577_TGAC_v2_gene37062, Tp57577_TGAC_v2_gene26718, Tp57577_TGAC_v2_gene3309, Tp57577_TGAC_v2_gene31012, Tp57577_TGAC_v2_gene8234, Tp57577_TGAC_v2_gene4563, Tp57577_TGAC_v2_gene20988, Tp57577_TGAC_v2_gene25692, Tp57577_TGAC_v2_gene33523, Tp57577_TGAC_v2_gene31954, Tp57577_TGAC_v2_gene39471, Tp57577_TGAC_v2_gene8584, Tp57577_TGAC_v2_gene35851, Tp57577_TGAC_v2_gene7236, Tp57577_TGAC_v2_gene27209, Tp57577_TGAC_v2_gene22608,
Tp57577_TGAC_v2_gene855, Tp57577_TGAC_v2_gene13561, Tp57577_TGAC_v2_gene13209, Tp57577_TGAC_v2_gene7401, Tp57577_TGAC_v2_gene20627, Tp57577_TGAC_v2_gene12154, Tp57577_TGAC_v2_gene36157, Tp57577_TGAC_v2_gene16902, Tp57577_TGAC_v2_gene16164, Tp57577_TGAC_v2_gene1151, Tp57577_TGAC_v2_gene24969, Tp57577_TGAC_v2_gene25642, Tp57577_TGAC_v2_gene28440, Tp57577_TGAC_v2_gene6718, Tp57577_TGAC_v2_gene4211, Tp57577_TGAC_v2_gene37972, Tp57577_TGAC_v2_gene22574, Tp57577_TGAC_v2_gene22340, Tp57577_TGAC_v2_gene7178, Tp57577_TGAC_v2_gene10762, Tp57577_TGAC_v2_gene3672, Tp57577_TGAC_v2_gene10863, Tp57577_TGAC_v2_gene23917, Tp57577_TGAC_v2_gene34369, Tp57577_TGAC_v2_gene21316,
Tp57577_TGAC_v2_gene12887, Tp57577_TGAC_v2_gene23758, Tp57577_TGAC_v2_gene12728, Tp57577_TGAC_v2_gene2757, Tp57577_TGAC_v2_gene808, Tp57577_TGAC_v2_gene10506, Tp57577_TGAC_v2_gene23304, Tp57577_TGAC_v2_gene5210, Tp57577_TGAC_v2_gene26169, Tp57577_TGAC_v2_gene4334, Tp57577_TGAC_v2_gene424, Tp57577_TGAC_v2_gene33541, Tp57577_TGAC_v2_gene2079, Tp57577_TGAC_v2_gene29189, Tp57577_TGAC_v2_gene23669, Tp57577_TGAC_v2_gene10877, Tp57577_TGAC_v2_gene39438, Tp57577_TGAC_v2_gene10356, Tp57577_TGAC_v2_gene3227, Tp57577_TGAC_v2_gene26600, Tp57577_TGAC_v2_gene7047, Tp57577_TGAC_v2_gene15180, Tp57577_TGAC_v2_gene32632, Tp57577_TGAC_v2_gene34108, Tp57577_TGAC_v2_gene4974,
Tp57577_TGAC_v2_gene13057, Tp57577_TGAC_v2_gene37806, Tp57577_TGAC_v2_gene21047, Tp57577_TGAC_v2_gene2487, Tp57577_TGAC_v2_gene5974, Tp57577_TGAC_v2_gene1961, Tp57577_TGAC_v2_gene21434, Tp57577_TGAC_v2_gene31522, Tp57577_TGAC_v2_gene38426, Tp57577_TGAC_v2_gene32705, Tp57577_TGAC_v2_gene38519, Tp57577_TGAC_v2_gene30009, Tp57577_TGAC_v2_gene5172, Tp57577_TGAC_v2_gene555, Tp57577_TGAC_v2_gene6013, Tp57577_TGAC_v2_gene15441, Tp57577_TGAC_v2_gene37269, Tp57577_TGAC_v2_gene26066, Tp57577_TGAC_v2_gene595, Tp57577_TGAC_v2_gene30012, Tp57577_TGAC_v2_gene29109, Tp57577_TGAC_v2_gene26101, Tp57577_TGAC_v2_gene26821, Tp57577_TGAC_v2_gene9537, Tp57577_TGAC_v2_gene33427,
Tp57577_TGAC_v2_gene39173, Tp57577_TGAC_v2_gene35299, Tp57577_TGAC_v2_gene2042, Tp57577_TGAC_v2_gene5809, Tp57577_TGAC_v2_gene19073, Tp57577_TGAC_v2_gene17625, Tp57577_TGAC_v2_gene29177, Tp57577_TGAC_v2_gene27825, Tp57577_TGAC_v2_gene13123, Tp57577_TGAC_v2_gene9076, Tp57577_TGAC_v2_gene32849, Tp57577_TGAC_v2_gene39869, Tp57577_TGAC_v2_gene21955, Tp57577_TGAC_v2_gene33959, Tp57577_TGAC_v2_gene12148, Tp57577_TGAC_v2_gene27295, Tp57577_TGAC_v2_gene10687, Tp57577_TGAC_v2_gene29788, Tp57577_TGAC_v2_gene22258, Tp57577_TGAC_v2_gene32216, Tp57577_TGAC_v2_gene34922, Tp57577_TGAC_v2_gene29280, Tp57577_TGAC_v2_gene22870, Tp57577_TGAC_v2_gene1985, Tp57577_TGAC_v2_gene27868,
Tp57577_TGAC_v2_gene17141, Tp57577_TGAC_v2_gene27148, Tp57577_TGAC_v2_gene22594, Tp57577_TGAC_v2_gene27744, Tp57577_TGAC_v2_gene39339, Tp57577_TGAC_v2_gene18789, Tp57577_TGAC_v2_gene34459, Tp57577_TGAC_v2_gene26840, Tp57577_TGAC_v2_gene1957, Tp57577_TGAC_v2_gene15895, Tp57577_TGAC_v2_gene1145, Tp57577_TGAC_v2_gene34403, Tp57577_TGAC_v2_gene6946, Tp57577_TGAC_v2_gene21159, Tp57577_TGAC_v2_gene4557, Tp57577_TGAC_v2_gene12738, Tp57577_TGAC_v2_gene13335, Tp57577_TGAC_v2_gene36116, Tp57577_TGAC_v2_gene8655, Tp57577_TGAC_v2_gene8981, Tp57577_TGAC_v2_gene488, Tp57577_TGAC_v2_gene382, Tp57577_TGAC_v2_gene2451, Tp57577_TGAC_v2_gene16552, Tp57577_TGAC_v2_gene11373,
Tp57577_TGAC_v2_gene7645, Tp57577_TGAC_v2_gene18254, Tp57577_TGAC_v2_gene19272, Tp57577_TGAC_v2_gene33295, Tp57577_TGAC_v2_gene15030, Tp57577_TGAC_v2_gene28997, Tp57577_TGAC_v2_gene39634, Tp57577_TGAC_v2_gene34315, Tp57577_TGAC_v2_gene24563, Tp57577_TGAC_v2_gene40734, Tp57577_TGAC_v2_gene21603, Tp57577_TGAC_v2_gene14670, Tp57577_TGAC_v2_gene27424, Tp57577_TGAC_v2_gene36206, Tp57577_TGAC_v2_gene7521, Tp57577_TGAC_v2_gene22516, Tp57577_TGAC_v2_gene8208, Tp57577_TGAC_v2_gene28521, Tp57577_TGAC_v2_gene37824, Tp57577_TGAC_v2_gene34285, Tp57577_TGAC_v2_gene37450, Tp57577_TGAC_v2_gene2719, Tp57577_TGAC_v2_gene27331, Tp57577_TGAC_v2_gene19884, Tp57577_TGAC_v2_gene34291,
Tp57577_TGAC_v2_gene4892, Tp57577_TGAC_v2_gene3986, Tp57577_TGAC_v2_gene5923, Tp57577_TGAC_v2_gene18780, Tp57577_TGAC_v2_gene3096, Tp57577_TGAC_v2_gene7237, Tp57577_TGAC_v2_gene16464, Tp57577_TGAC_v2_gene1696, Tp57577_TGAC_v2_gene8875, Tp57577_TGAC_v2_gene15696, Tp57577_TGAC_v2_gene847, Tp57577_TGAC_v2_gene38365, Tp57577_TGAC_v2_gene5049, Tp57577_TGAC_v2_gene7630, Tp57577_TGAC_v2_gene13874, Tp57577_TGAC_v2_gene31011, Tp57577_TGAC_v2_gene36571, Tp57577_TGAC_v2_gene22805, Tp57577_TGAC_v2_gene21366, Tp57577_TGAC_v2_gene21232, Tp57577_TGAC_v2_gene28718, Tp57577_TGAC_v2_gene13501, Tp57577_TGAC_v2_gene36308, Tp57577_TGAC_v2_gene19148, Tp57577_TGAC_v2_gene2124,
Tp57577_TGAC_v2_gene32067, Tp57577_TGAC_v2_gene30727, Tp57577_TGAC_v2_gene35959, Tp57577_TGAC_v2_gene6309, Tp57577_TGAC_v2_gene5559, Tp57577_TGAC_v2_gene14185, Tp57577_TGAC_v2_gene17777, Tp57577_TGAC_v2_gene37744, Tp57577_TGAC_v2_gene33715, Tp57577_TGAC_v2_gene10450, Tp57577_TGAC_v2_gene18984, Tp57577_TGAC_v2_gene36965, Tp57577_TGAC_v2_gene1406, Tp57577_TGAC_v2_gene15890, Tp57577_TGAC_v2_gene35910, Tp57577_TGAC_v2_gene16880, Tp57577_TGAC_v2_gene16848, Tp57577_TGAC_v2_gene17558, Tp57577_TGAC_v2_gene38198, Tp57577_TGAC_v2_gene22251, Tp57577_TGAC_v2_gene37938, Tp57577_TGAC_v2_gene12256, Tp57577_TGAC_v2_gene5259, Tp57577_TGAC_v2_gene34533, Tp57577_TGAC_v2_gene14055,
Tp57577_TGAC_v2_gene2660, Tp57577_TGAC_v2_gene20572, Tp57577_TGAC_v2_gene20029, Tp57577_TGAC_v2_gene32161, Tp57577_TGAC_v2_gene32472, Tp57577_TGAC_v2_gene10372, Tp57577_TGAC_v2_gene38829, Tp57577_TGAC_v2_gene19440, Tp57577_TGAC_v2_gene31906, Tp57577_TGAC_v2_gene14524, Tp57577_TGAC_v2_gene38401, Tp57577_TGAC_v2_gene34407, Tp57577_TGAC_v2_gene2100, Tp57577_TGAC_v2_gene1012, Tp57577_TGAC_v2_gene30667, Tp57577_TGAC_v2_gene7369, Tp57577_TGAC_v2_gene7083, Tp57577_TGAC_v2_gene26395, Tp57577_TGAC_v2_gene38296, Tp57577_TGAC_v2_gene17072, Tp57577_TGAC_v2_gene11084, Tp57577_TGAC_v2_gene14873, Tp57577_TGAC_v2_gene12041, Tp57577_TGAC_v2_gene12585, Tp57577_TGAC_v2_gene39603,
Tp57577_TGAC_v2_gene11619, Tp57577_TGAC_v2_gene17382, Tp57577_TGAC_v2_gene23286, Tp57577_TGAC_v2_gene33671, Tp57577_TGAC_v2_gene36268, Tp57577_TGAC_v2_gene16001, Tp57577_TGAC_v2_gene23939, Tp57577_TGAC_v2_gene8314, Tp57577_TGAC_v2_gene21157, Tp57577_TGAC_v2_gene273, Tp57577_TGAC_v2_gene21182, Tp57577_TGAC_v2_gene28145, Tp57577_TGAC_v2_gene6444, Tp57577_TGAC_v2_gene22201, Tp57577_TGAC_v2_gene11092, Tp57577_TGAC_v2_gene30894, Tp57577_TGAC_v2_gene972, Tp57577_TGAC_v2_gene15256, Tp57577_TGAC_v2_gene36523, Tp57577_TGAC_v2_gene12783, Tp57577_TGAC_v2_gene32061, Tp57577_TGAC_v2_gene14247, Tp57577_TGAC_v2_gene33226, Tp57577_TGAC_v2_gene26782, Tp57577_TGAC_v2_gene20046,
Tp57577_TGAC_v2_gene27440, Tp57577_TGAC_v2_gene22363, Tp57577_TGAC_v2_gene39302, Tp57577_TGAC_v2_gene10619, Tp57577_TGAC_v2_gene37553, Tp57577_TGAC_v2_gene6740, Tp57577_TGAC_v2_gene22054, Tp57577_TGAC_v2_gene23702, Tp57577_TGAC_v2_gene31820, Tp57577_TGAC_v2_gene39687, Tp57577_TGAC_v2_gene19031, Tp57577_TGAC_v2_gene23864, Tp57577_TGAC_v2_gene38565, Tp57577_TGAC_v2_gene30099, Tp57577_TGAC_v2_gene17112, Tp57577_TGAC_v2_gene6383, Tp57577_TGAC_v2_gene11162, Tp57577_TGAC_v2_gene39066, Tp57577_TGAC_v2_gene26461, Tp57577_TGAC_v2_gene27756, Tp57577_TGAC_v2_gene26537, Tp57577_TGAC_v2_gene30557, Tp57577_TGAC_v2_gene7059, Tp57577_TGAC_v2_gene16026, Tp57577_TGAC_v2_gene2735,
Tp57577_TGAC_v2_gene31551, Tp57577_TGAC_v2_gene15358, Tp57577_TGAC_v2_gene25176, Tp57577_TGAC_v2_gene4310, Tp57577_TGAC_v2_gene21224, Tp57577_TGAC_v2_gene5297, Tp57577_TGAC_v2_gene35885, Tp57577_TGAC_v2_gene4971, Tp57577_TGAC_v2_gene9351, Tp57577_TGAC_v2_gene33224, Tp57577_TGAC_v2_gene17656, Tp57577_TGAC_v2_gene15385, Tp57577_TGAC_v2_gene24615, Tp57577_TGAC_v2_gene32383, Tp57577_TGAC_v2_gene37791, Tp57577_TGAC_v2_gene36372, Tp57577_TGAC_v2_gene17076, Tp57577_TGAC_v2_gene36304, Tp57577_TGAC_v2_gene34595, Tp57577_TGAC_v2_gene2550, Tp57577_TGAC_v2_gene26251, Tp57577_TGAC_v2_gene40257, Tp57577_TGAC_v2_gene190, Tp57577_TGAC_v2_gene38697, Tp57577_TGAC_v2_gene31420,
Tp57577_TGAC_v2_gene6948, Tp57577_TGAC_v2_gene34680, Tp57577_TGAC_v2_gene40223, Tp57577_TGAC_v2_gene31218, Tp57577_TGAC_v2_gene11289, Tp57577_TGAC_v2_gene32356, Tp57577_TGAC_v2_gene11764, Tp57577_TGAC_v2_gene30714, Tp57577_TGAC_v2_gene14485, Tp57577_TGAC_v2_gene9334, Tp57577_TGAC_v2_gene34568, Tp57577_TGAC_v2_gene36127, Tp57577_TGAC_v2_gene22232, Tp57577_TGAC_v2_gene29113, Tp57577_TGAC_v2_gene33923, Tp57577_TGAC_v2_gene18442, Tp57577_TGAC_v2_gene15461, Tp57577_TGAC_v2_gene35124, Tp57577_TGAC_v2_gene35949, Tp57577_TGAC_v2_gene1630, Tp57577_TGAC_v2_gene11527, Tp57577_TGAC_v2_gene13001, Tp57577_TGAC_v2_gene36956, Tp57577_TGAC_v2_gene19637, Tp57577_TGAC_v2_gene40463,
Tp57577_TGAC_v2_gene29362, Tp57577_TGAC_v2_gene32727, Tp57577_TGAC_v2_gene36076, Tp57577_TGAC_v2_gene33786, Tp57577_TGAC_v2_gene23351, Tp57577_TGAC_v2_gene35589, Tp57577_TGAC_v2_gene16104, Tp57577_TGAC_v2_gene25186, Tp57577_TGAC_v2_gene21610, Tp57577_TGAC_v2_gene35134, Tp57577_TGAC_v2_gene15167, Tp57577_TGAC_v2_gene3689, Tp57577_TGAC_v2_gene33190, Tp57577_TGAC_v2_gene22444, Tp57577_TGAC_v2_gene12406, Tp57577_TGAC_v2_gene35691, Tp57577_TGAC_v2_gene12560, Tp57577_TGAC_v2_gene33576, Tp57577_TGAC_v2_gene8729, Tp57577_TGAC_v2_gene24015, Tp57577_TGAC_v2_gene34377, Tp57577_TGAC_v2_gene18756, Tp57577_TGAC_v2_gene12316, Tp57577_TGAC_v2_gene5452, Tp57577_TGAC_v2_gene19341,
Tp57577_TGAC_v2_gene24247, Tp57577_TGAC_v2_gene36208, Tp57577_TGAC_v2_gene22826, Tp57577_TGAC_v2_gene16555, Tp57577_TGAC_v2_gene28841, Tp57577_TGAC_v2_gene19418, Tp57577_TGAC_v2_gene37688, Tp57577_TGAC_v2_gene3832, Tp57577_TGAC_v2_gene23576, Tp57577_TGAC_v2_gene1681, Tp57577_TGAC_v2_gene28362, Tp57577_TGAC_v2_gene22814, Tp57577_TGAC_v2_gene17330, Tp57577_TGAC_v2_gene2835, Tp57577_TGAC_v2_gene28442, Tp57577_TGAC_v2_gene2417, Tp57577_TGAC_v2_gene20936, Tp57577_TGAC_v2_gene13815, Tp57577_TGAC_v2_gene1586, Tp57577_TGAC_v2_gene38490, Tp57577_TGAC_v2_gene30963, Tp57577_TGAC_v2_gene36795, Tp57577_TGAC_v2_gene17358, Tp57577_TGAC_v2_gene20001, Tp57577_TGAC_v2_gene5913,
Tp57577_TGAC_v2_gene11843, Tp57577_TGAC_v2_gene12915, Tp57577_TGAC_v2_gene29530, Tp57577_TGAC_v2_gene19623, Tp57577_TGAC_v2_gene22106, Tp57577_TGAC_v2_gene5451, Tp57577_TGAC_v2_gene23126, Tp57577_TGAC_v2_gene6637, Tp57577_TGAC_v2_gene19407, Tp57577_TGAC_v2_gene15784, Tp57577_TGAC_v2_gene40178, Tp57577_TGAC_v2_gene30507, Tp57577_TGAC_v2_gene39859, Tp57577_TGAC_v2_gene4802, Tp57577_TGAC_v2_gene29240, Tp57577_TGAC_v2_gene5190, Tp57577_TGAC_v2_gene2892, Tp57577_TGAC_v2_gene15320, Tp57577_TGAC_v2_gene37977, Tp57577_TGAC_v2_gene996, Tp57577_TGAC_v2_gene923, Tp57577_TGAC_v2_gene19822, Tp57577_TGAC_v2_gene19582, Tp57577_TGAC_v2_gene19208, Tp57577_TGAC_v2_gene16574,
Tp57577_TGAC_v2_gene12543, Tp57577_TGAC_v2_gene38202, Tp57577_TGAC_v2_gene29753, Tp57577_TGAC_v2_gene6071, Tp57577_TGAC_v2_gene22152, Tp57577_TGAC_v2_gene10221, Tp57577_TGAC_v2_gene1058, Tp57577_TGAC_v2_gene36728, Tp57577_TGAC_v2_gene665, Tp57577_TGAC_v2_gene13846, Tp57577_TGAC_v2_gene8243, Tp57577_TGAC_v2_gene19721, Tp57577_TGAC_v2_gene3824, Tp57577_TGAC_v2_gene2118, Tp57577_TGAC_v2_gene26920, Tp57577_TGAC_v2_gene24858, Tp57577_TGAC_v2_gene16069, Tp57577_TGAC_v2_gene2142, Tp57577_TGAC_v2_gene21194, Tp57577_TGAC_v2_gene23203, Tp57577_TGAC_v2_gene28505, Tp57577_TGAC_v2_gene10803, Tp57577_TGAC_v2_gene40457, Tp57577_TGAC_v2_gene25298, Tp57577_TGAC_v2_gene11052,
Tp57577_TGAC_v2_gene25291, Tp57577_TGAC_v2_gene2303, Tp57577_TGAC_v2_gene29901, Tp57577_TGAC_v2_gene34410, Tp57577_TGAC_v2_gene15303, Tp57577_TGAC_v2_gene29865, Tp57577_TGAC_v2_gene3519, Tp57577_TGAC_v2_gene8764, Tp57577_TGAC_v2_gene35138, Tp57577_TGAC_v2_gene38771, Tp57577_TGAC_v2_gene16894, Tp57577_TGAC_v2_gene8762, Tp57577_TGAC_v2_gene36245, Tp57577_TGAC_v2_gene40811, Tp57577_TGAC_v2_gene12938, Tp57577_TGAC_v2_gene10966, Tp57577_TGAC_v2_gene5018, Tp57577_TGAC_v2_gene32843, Tp57577_TGAC_v2_gene39779, Tp57577_TGAC_v2_gene5166, Tp57577_TGAC_v2_gene29386, Tp57577_TGAC_v2_gene16774, Tp57577_TGAC_v2_gene37236, Tp57577_TGAC_v2_gene28703, Tp57577_TGAC_v2_gene7661

Regulon: Tp57577_TGAC_v2_gene16825 targets
